Organism: Bacillus taeanensis. Proteins placed by automatic annotation (unreviewed entries).

Other members. Genes: DS031_13640 (A0A366XV08)

Pathway: nitrate reduction (assimilation) (nitrogen metabolism) in Bacillus taeanensis.
